AGORA2 Campylobacter jejuni CJM1cam: Nucleotide interconversion
Organism: Campylobacter jejuni CJM1cam
36 reactions and 14 genes.

reaction | equation | compartment | EC | gene rule | PMID
ADK1: Adenylate Kinase | AMP + ATP <-> 2 ADP | cytosol | 2.7.4.3 | Campylobacter_jejuni_CJM1cam__.RAST.CDS.599 | -
ADK2: adenylate kinase (Inorganic triphosphate) | AMP + triphosphate(5-) <-> ADP + Diphosphate | cytosol | 2.7.4.3 | Campylobacter_jejuni_CJM1cam__.RAST.CDS.599 | -
ADSK: Adenylyl-Sulfate Kinase | 5-adenylyl sulfate(2-) + ATP -> ADP + H+ + Phosphoadenosine phosphosulfate | cytosol | 2.7.1.25 | Campylobacter_jejuni_CJM1cam__.RAST.CDS.656 | -
ADSS: Adenylosuccinate Synthase | L-aspartate + GTP + IMP -> N6-(1,2-Dicarboxyethyl)-AMP + GDP + 2 H+ + phosphate | cytosol | 6.3.4.4 | Campylobacter_jejuni_CJM1cam__.RAST.CDS.1409 | -
BPNT: 3, 5-Bisphosphate Nucleotidase | H2O + adenosine 3,5-bismonophosphate(4-) -> AMP + phosphate | cytosol | 3.1.3.7, 3.1.3.97 | Campylobacter_jejuni_CJM1cam__.RAST.CDS.1582 | -
CYTK1: Cytidylate Kinase (CMP) | ATP + CMP <-> ADP + CDP | cytosol | 2.7.4.14, 2.7.4.25 | - | -
NDPK3: Nucleoside-Diphosphate Kinase (ATP:CDP) | ATP + CDP <-> ADP + CTP | cytosol | 2.7.4.6 | Campylobacter_jejuni_CJM1cam__.RAST.CDS.309 | -
DCTPD2: dCTP deaminase | CTP + H2O + H+ -> Ammonium + UTP | cytosol | 3.5.4.13 | Campylobacter_jejuni_CJM1cam__.RAST.CDS.1243 | -
CTPS1: CTP Synthase (NH3) | ATP + Ammonium + UTP -> ADP + CTP + 2 H+ + phosphate | cytosol | 6.3.4.2 | Campylobacter_jejuni_CJM1cam__.RAST.CDS.26 | -
NDPK2: Nucleoside-Diphosphate Kinase (ATP:UDP) | ATP + UDP <-> ADP + UTP | cytosol | 2.7.4.6 | Campylobacter_jejuni_CJM1cam__.RAST.CDS.309 | -
RNDR3: Ribonucleoside-Diphosphate Reductase (CDP) | CDP + Reduced thioredoxin -> dCDP + H2O + Oxidized thioredoxin | cytosol | 1.17.4.1 | Campylobacter_jejuni_CJM1cam__.RAST.CDS.210 or Campylobacter_jejuni_CJM1cam__.RAST.CDS.23 | -
NDPK7: Nucleoside-Diphosphate Kinase (ATP:dCDP) | ATP + dCDP <-> ADP + dCTP | cytosol | 2.7.4.6 | Campylobacter_jejuni_CJM1cam__.RAST.CDS.309 | -
DCTPD: dCTP deaminase | dCTP + H2O + H+ -> dUTP + Ammonium | cytosol | 3.5.4.13 | Campylobacter_jejuni_CJM1cam__.RAST.CDS.1243 | -
NDPK6: Nucleoside-Diphosphate Kinase (ATP:dUDP) | ATP + dUDP <-> ADP + dUTP | cytosol | 2.7.4.6 | Campylobacter_jejuni_CJM1cam__.RAST.CDS.309 | -
DGK1: Deoxyguanylate Kinase (dGMP:ATP) | ATP + dGMP <-> ADP + dGDP | cytosol | 2.7.4.12, 2.7.4.13, 2.7.4.8 | Campylobacter_jejuni_CJM1cam__.RAST.CDS.1129 | -
NDPK5: Nucleoside-Diphosphate Kinase (ATP:dGDP) | ATP + dGDP <-> ADP + dGTP | cytosol | 2.7.4.6 | Campylobacter_jejuni_CJM1cam__.RAST.CDS.309 | -
GNNUC: Guanosine ribohydrolase | Guanosine + H2O -> Guanine + D-ribose | cytosol | 3.2.2.1 | Campylobacter_jejuni_CJM1cam__.RAST.CDS.317 | -
IMPD: IMP Dehydrogenase | H2O + IMP + NAD+ -> H+ + NADH + Xanthosine 5-phosphate | cytosol | 1.1.1.205 | Campylobacter_jejuni_CJM1cam__.RAST.CDS.1008 | -
GMPS2: GMP Synthase | ATP + L-glutamine + H2O + Xanthosine 5-phosphate -> AMP + L-glutamate + GMP + 2 H+ + Diphosphate | cytosol | 6.3.5.2 | - | -
GK1: Guanylate Kinase (GMP:ATP) | ATP + GMP <-> ADP + GDP | cytosol | 2.7.4.8 | Campylobacter_jejuni_CJM1cam__.RAST.CDS.1129 | -
GK2: guanylate kinase (GMPdATP) | dATP + GMP <-> dADP + GDP | cytosol | 2.7.4.8 | Campylobacter_jejuni_CJM1cam__.RAST.CDS.1129 | -
NDPK8: Nucleoside-Diphosphate Kinase (ATP:dADP) | ATP + dADP <-> ADP + dATP | cytosol | 2.7.4.6 | Campylobacter_jejuni_CJM1cam__.RAST.CDS.309 | -
r0345: ATP:AMP Phosphotransferase Ec:2.7.4.11 | ATP + dAMP(2-) <-> ADP + dADP | cytosol | 2.7.4.11 | Campylobacter_jejuni_CJM1cam__.RAST.CDS.599 | -
INSH: Inosine hydrolase | H2O + Inosine -> Hypoxanthine + D-ribose | cytosol | 3.2.2.8 | Campylobacter_jejuni_CJM1cam__.RAST.CDS.317 | -
NDPK1: Nucleoside-Diphosphate Kinase (ATP:GDP) | ATP + GDP <-> ADP + GTP | cytosol | 2.7.4.6 | Campylobacter_jejuni_CJM1cam__.RAST.CDS.309 | -
NDPK9: Nucleoside-Diphosphate Kinase (ATP:IDP) | ATP + IDP(3-) <-> ADP + ITP(3-) | cytosol | 2.7.4.6 | Campylobacter_jejuni_CJM1cam__.RAST.CDS.309 | -
PPGPPDP: guanosine-3,5-bis(diphosphate) 3-diphosphatase | H2O + Guanosine 3,5-bis(diphosphate) -> GDP + Diphosphate | cytosol | 3.1.7.2 | Campylobacter_jejuni_CJM1cam__.RAST.CDS.1224 | -
RNDR1: Ribonucleoside-Diphosphate Reductase (ADP) | ADP + Reduced thioredoxin -> dADP + H2O + Oxidized thioredoxin | cytosol | 1.17.4.1 | Campylobacter_jejuni_CJM1cam__.RAST.CDS.210 or Campylobacter_jejuni_CJM1cam__.RAST.CDS.23 | -
RNDR2: Ribonucleoside-Diphosphate Reductase (GDP) | GDP + Reduced thioredoxin -> dGDP + H2O + Oxidized thioredoxin | cytosol | 1.17.4.1 | Campylobacter_jejuni_CJM1cam__.RAST.CDS.210 or Campylobacter_jejuni_CJM1cam__.RAST.CDS.23 | -
RNDR4: Ribonucleoside-Diphosphate Reductase (UDP) | Reduced thioredoxin + UDP -> dUDP + H2O + Oxidized thioredoxin | cytosol | 1.17.4.1 | Campylobacter_jejuni_CJM1cam__.RAST.CDS.210 or Campylobacter_jejuni_CJM1cam__.RAST.CDS.23 | -
URIDK3: ATP:dUMP Phosphotransferase | ATP + dUMP <-> ADP + dUDP | cytosol | 3.2.1.18 | - | -
TMDS: Thymidylate Synthase | dUMP + 5,10-Methylenetetrahydrofolate -> 7,8-Dihydrofolate + dTMP | cytosol | 2.1.1.45 | - | -
DTMPK: DTMP Kinase | ATP + dTMP -> ADP + dTDP | cytosol | 2.7.4.12, 2.7.4.13, 2.7.4.9 | Campylobacter_jejuni_CJM1cam__.RAST.CDS.722 | -
NDPK4: Nucleoside-Diphosphate Kinase (ATP:dTDP) | ATP + dTDP <-> ADP + dTTP | cytosol | 2.7.4.6 | Campylobacter_jejuni_CJM1cam__.RAST.CDS.309 | -
UMPK: UMP Kinase | ATP + UMP <-> ADP + UDP | cytosol | 2.7.4.14, 2.7.4.22, 2.7.4.4 | - | -
XTSNH: Xanthosine hydrolase | H2O + xanthosine -> D-ribose + Xanthine | cytosol | 3.2.2.8 | Campylobacter_jejuni_CJM1cam__.RAST.CDS.317 | -